A KEGG organism pathway
Organism: Nannospalax galili (Upper Galilee mountains blind mole rat) (Eukaryotes > Animals > Mammals > Rodents)
Projected from a reference pathway through KEGG orthologs, so not all of it need apply to this organism.

Interactions and regulation (reference wiring, genes placed by orthology):
Ultra-long-chain omega-hydroxy fatty acid binds the complex of Krt8 group (Krt8, Krt78, Krt79, Krt1, Krt77, Krt2, Krt73, Krt72, Krt74, Krt71, Krt5, Krt75, Krt82, Krt84, Krt86, Krt7, Krt80, Krt4, 103739560 [KRT2], 103739570 [KRT2], 103739571 [KRT2], 103739576 [KRT2], 103739600 [KRT2], 103739602 [KRT2], 103739603 [KRT2], 103739605 [KRT2]) + Dsg1 group (Dsg1, Dsg2, Dsg3, Dsg4).

Genes:
Sptlc3 (103729201): serine palmitoyltransferase long chain base subunit 3 [K00654; EC 2.3.1.50]
Sptlc2 (103739503): serine palmitoyltransferase long chain base subunit 2 [K00654; EC 2.3.1.50]
Sptlc1 (103745413): serine palmitoyltransferase long chain base subunit 1 [K00654; EC 2.3.1.50]
Ugcg (103732534): UDP-glucose ceramide glucosyltransferase [K00720; EC 2.4.1.80]
Gba1 (103750935): glucosylceramidase beta [K01201; EC 3.2.1.45]
Furin (103749884): furin, paired basic amino acid cleaving enzyme [K01349; EC 3.4.21.75]
Capn1 (103724977): calpain 1 [K01367; EC 3.4.22.52]
Blmh (103730487): bleomycin hydrolase [K01372; EC 3.4.22.40]
Padi2 (103725308): peptidyl arginine deiminase 2 [K01481; EC 3.5.3.15]
103725340: protein-arginine deiminase type-1-like [K01481; EC 3.5.3.15]
Padi6 (103750000): peptidyl arginine deiminase 6 [K01481; EC 3.5.3.15]
Padi3 (103750002): peptidyl arginine deiminase 3 [K01481; EC 3.5.3.15]
103750005: protein-arginine deiminase type-1-like [K01481; EC 3.5.3.15]
Hal (103733261): histidine ammonia-lyase [K01745; EC 4.3.1.3]
Ppp2r1b (103733889): protein phosphatase 2 scaffold subunit Abeta [K03456]
Ppp2r1a (103745507): protein phosphatase 2 scaffold subunit Aalpha [K03456]
Ppp2r2b (103724526): protein phosphatase 2 regulatory subunit Bbeta [K04354]
Ppp2r2d (103725821): protein phosphatase 2 regulatory subunit Bdelta [K04354]
Ppp2r2a (103732390): protein phosphatase 2 regulatory subunit Balpha [K04354]
Ppp2r2c (103750638): protein phosphatase 2 regulatory subunit Bgamma [K04354]
Ppp2ca (103729809): protein phosphatase 2 catalytic subunit alpha [K04382; EC 3.1.3.16]
Ppp2cb (103743584): protein phosphatase 2 catalytic subunit beta [K04382; EC 3.1.3.16]
Casp14 (103731940): caspase 14 [K04401; EC 3.4.22.-]
Kdsr (103740100): 3-ketodihydrosphingosine reductase [K04708; EC 1.1.1.102]
Tgm1 (103739419): transglutaminase 1 [K05619; EC 2.3.2.13]
Tgm3 (103751142): transglutaminase 3 [K05620; EC 2.3.2.13]
Tgm5 (103726570): transglutaminase 5 [K05622; EC 2.3.2.13]
Abca12 (103727690): ATP-binding cassette, subfamily A (ABC1), member 12 [K05646]
Tjp1 (103747201): tight junction protein 1 [K05701]
Cldn12 (103725195): claudin 12 [K06087]
Cldn10 (103726161): claudin 10 [K06087]
103728627: claudin-15-like [K06087]
Cldn11 (103731700): claudin 11 [K06087]
Cldn15 (103733545): claudin 15 [K06087]
Cldn25 (103733865): claudin 25 [K06087]
Cldn14 (103736422): claudin 14 [K06087]
Cldn8 (103736498): claudin 8 [K06087]
Cldn17 (103736499): claudin 17 [K06087]
Cldn18 (103737607): claudin 18 [K06087]
Cldn1 (103739337): claudin 1 [K06087]
Cldn16 (103739346): claudin 16 [K06087]
Cldn19 (103741903): claudin 19 [K06087]
Cldn5 (103742065): claudin 5 [K06087]
Cldn9 (103744083): claudin 9 [K06087]
Cldn6 (103744091): claudin 6 [K06087]
Cldn23 (103744319): claudin 23 [K06087]
103745261: claudin-34-like [K06087]
Cldn3 (103746262): claudin 3 [K06087]
Cldn4 (103746263): claudin 4 [K06087]
Cldn2 (103750044): claudin 2 [K06087]
Cldn22 (103750465): claudin 22 [K06087]
Cldn24 (103750467): claudin 24 [K06087]
Cldn7 (103752152): claudin 7 [K06087]
108491562: claudin-4-like [K06087]
Ocln (103738727): occludin [K06088]
Col4a4 (103727826): collagen type IV alpha 4 chain [K06237]
Col4a3 (103727827): collagen type IV alpha 3 chain [K06237]
Col4a6 (103750029): collagen type IV alpha 6 chain [K06237]
Col4a5 (103750063): collagen type IV alpha 5 chain [K06237]
Col4a2 (103751683): collagen type IV alpha 2 chain [K06237]
Col4a1 (103751684): collagen type IV alpha 1 chain [K06237]
Lama5 (103742237): laminin subunit alpha 5 [K06240]
Lama3 (103745694): laminin subunit alpha 3 [K06240]
Lamb3 (103727074): laminin subunit beta 3 [K06244]
Lamc2 (103726677): laminin subunit gamma 2 [K06246]
Itga6 (103751741): integrin subunit alpha 6 [K06485]
Itgb4 (103732717): integrin subunit beta 4 [K06525]
Dsg1 (103730562): desmoglein 1 [K07596]
Dsg2 (103730579): desmoglein 2 [K07597]
Dsg3 (103730578): desmoglein 3 [K07598]
Dsg4 (103730577): desmoglein 4 [K07599]
Dsc1 (103730561): desmocollin 1 [K07600]
Col17a1 (103744050): collagen type XVII alpha [K07603]
Krt24 (103735816): keratin 24 [K07604]
Krt25 (103735818): keratin 25 [K07604]
Krt27 (103735819): keratin 27 [K07604]
Krt10 (103735820): keratin 10 [K07604]
Krt12 (103735821): keratin 12 [K07604]
Krt20 (103735822): keratin 20 [K07604]
Krt23 (103735823): keratin 23 [K07604]
Krt39 (103735824): keratin 39 [K07604]
Krt40 (103735825): keratin 40 [K07604]
103735850: keratin, type I cuticular Ha3-I [K07604]
103735851: keratin, type I cuticular Ha3-I-like [K07604]
Krt34 (103735852): keratin 34 [K07604]
103735853: keratin, type I cuticular Ha1 [K07604]
Krt32 (103735854): keratin 32 [K07604]
Krt35 (103735855): keratin 35 [K07604]
Krt36 (103735857): keratin 36 [K07604]
Krt13 (103735858): keratin 13 [K07604]
Krt15 (103735859): keratin 15 [K07604]
Krt19 (103735860): keratin 19 [K07604]
Krt14 (103735861): keratin, type I cytoskeletal 14 [K07604]
Krt16 (103735862): keratin, type I cytoskeletal 16 [K07604]
Krt17 (103735863): keratin, type I cytoskeletal 17 [K07604]
103735864: keratin, type I cytoskeletal 42 [K07604]
Krt26 (103735932): keratin 26 [K07604]
Krt28 (103735933): keratin 28 [K07604]
Krt9 (103735948): keratin 9 [K07604]
Krt18 (103738366): keratin 18 [K07604]
Krt8 (103738373): keratin 8 [K07605]
Krt78 (103739558): keratin 78 [K07605]
Krt79 (103739559): keratin 79 [K07605]
103739560: keratin, type II cytoskeletal 2 oral-like [K07605]
Krt1 (103739561): keratin, type II cytoskeletal 1 [K07605]
Krt77 (103739562): keratin 77 [K07605]
Krt2 (103739563): keratin 2 [K07605]
Krt73 (103739565): keratin, type II cytoskeletal 73 [K07605]
Krt72 (103739566): keratin 72 [K07605]
Krt74 (103739567): keratin 74 [K07605]
Krt71 (103739568): keratin 71 [K07605]
Krt5 (103739569): keratin 5 [K07605]
103739570: keratin, type II cytoskeletal 6A-like [K07605]
103739571: keratin, type II cytoskeletal 6A [K07605]
Krt75 (103739572): keratin 75 [K07605]
Krt82 (103739574): keratin 82 [K07605]
Krt84 (103739575): keratin 84 [K07605]
103739576: keratin, type II cuticular Hb5 [K07605]
Krt86 (103739577): keratin, type II cuticular Hb6 [K07605]
Krt7 (103739579): keratin, type II cytoskeletal 7 [K07605]
Krt80 (103739580): keratin 80 [K07605]
Krt4 (103739598): keratin 4 [K07605]
103739600: keratin, type II cytoskeletal 5-like [K07605]
103739602: keratin, type II cuticular Hb5-like [K07605]
103739603: keratin, type II cuticular Hb1-like [K07605]
103739605: keratin, type II cuticular Hb6-like [K07605]
Alox12b (103752101): arachidonate 12-lipoxygenase (R-type) [K08021; EC 1.13.11.-]
Prss8 (103726322): protease, serine 8 [K08664; EC 3.4.21.-]
St14 (103749253): suppression of tumorigenicity 14 [K08670; EC 3.4.21.109]
Pcsk6 (103747204): proprotein convertase subtilisin/kexin type 6 [K08672; EC 3.4.21.-]
Ephx2 (103730002): epoxide hydrolase 2 [K08726; EC 3.3.2.10, 3.1.3.76]
Slc27a1 (103726896): solute carrier family 27 member 1 [K08745; EC 6.2.1.-]
Slc27a4 (103742851): solute carrier family 27 member 4 [K08745; EC 6.2.1.-]
Jup (103735869): junction plakoglobin [K10056]
Elovl1 (103743853): ELOVL fatty acid elongase 1 [K10247; EC 2.3.1.199]
Elovl4 (103729172): ELOVL fatty acid elongase 4 [K10249; EC 2.3.1.199]
Dsp (103732907): desmoplakin [K10381]
Dst (103744675): dystonin [K10382]
Evpl (103732787): envoplakin [K10383]
103734075: uncharacterized LOC103734075 [K10384]
Ppl (103744727): periplakin [K10386]
Pkp1 (103731817): plakophilin 1 [K10387]
Plec (103735273): plectin [K10388]
Ppp2r3a (103740963): protein phosphatase 2 regulatory subunit B''alpha [K11583]
Ppp2r3c (103744720): protein phosphatase 2 regulatory subunit B''gamma [K11583]
Ppp2r3b (103750111): protein phosphatase 2 regulatory subunit B''beta [K11583]
Ppp2r5a (103727046): protein phosphatase 2 regulatory subunit B'alpha [K11584]
Ppp2r5c (103727634): protein phosphatase 2 regulatory subunit B'gamma [K11584]
Ppp2r5d (103730801): protein phosphatase 2 regulatory subunit B'delta [K11584]
Ppp2r5b (103738772): protein phosphatase 2 regulatory subunit B'beta [K11584]
Ppp2r5e (103747958): protein phosphatase 2 regulatory subunit B'epsilon [K11584]
Pkp2 (103731289): plakophilin 2 [K12642]
Abhd5 (103747151): abhydrolase domain containing 5 [K13699; EC 2.3.1.51]
Col7a1 (103750219): collagen type VII alpha [K16628]
Pnpla1 (103739726): patatin like phospholipase domain containing 1 [K16813; EC 2.3.1.296]
Gba2 (103741537): glucosylceramidase beta 2 [K17108; EC 3.2.1.45]
S100a10 (103730046): S100 calcium binding protein A10 [K17274]
103731636: cytochrome P450 4F22 [K17731; EC 1.14.14.177]
Tchh (103730093): trichohyalin [K18626]
Aloxe3 (103752100): arachidonate lipoxygenase 3 [K18684; EC 4.2.1.152, 5.4.4.7]
S100a8 (103751941): protein S100-A8 [K21127]
S100a9 (103751949): S100 calcium binding protein A9 [K21128]
Ephx3 (103731623): epoxide hydrolase 3 [K22368; EC 3.3.2.10]
Cdsn (103739842): corneodesmosin [K23457]
Hrnr (103730091): hornerin [K23757]
S100a1 (103751842): S100 calcium binding protein A1 [K23758]
S100a2 (103751878): S100 calcium binding protein A2 [K23759]
S100a3 (103751893): S100 calcium binding protein A3 [K23760]
S100a4 (103751901): S100 calcium binding protein A4 [K23761]
S100a5 (103751911): S100 calcium binding protein A5 [K23762]
S100a6 (103751926): S100 calcium binding protein A6 [K23764]
S100a11 (103730045): S100 calcium binding protein A11 [K23765]
S100a13 (103751825): S100 calcium binding protein A13 [K23765]
S100a14 (103751858): S100 calcium binding protein A14 [K23767]
S100a16 (103751864): S100 calcium binding protein A16 [K23768]
Tchhl1 (103730094): trichohyalin like 1 [K23769]
Sdr9c7 (103730209): short-chain dehydrogenase/reductase family 9C member 7 [K24425; EC 1.1.1.-]
Asprv1 (103725922): aspartic peptidase, retroviral-like 1 [K24552; EC 3.4.23.-]
Cers3 (103747188): ceramide synthase 3 [K24622; EC 2.3.1.297, 2.3.1.298]
Ivl (103734070): involucrin [K28330]
Kazn (103725339): kazrin [K28344]
Pkp3 (103751071): plakophilin 3 [K28841]

The pathway described above: Cornified envelope formation - Nannospalax galili (Upper Galilee mountains blind mole rat)
KEGG pathway ngi04382
Class: Organismal Systems > Development and regeneration
